Pantothenate/CoA biosynthesis in Candidatus Schneideria nysicola

Genome GCF_019923565.1 (Gammaproteobacteria); 5 of 13 orthologous groups present.

- PanB, Ketopantoate hydroxymethyltransferase (COG0413; EC 2.1.2.11): KEC37_RS00885 (WP_223139718.1, 265 aa)
- PanC, Pantothenate synthetase (pantoate--beta-alanine ligase, AMP-forming) (COG0414; EC 6.3.2.1): KEC37_RS00890 (WP_223139719.1, 288 aa)
- CoaA, Pantothenate kinase (COG1072; EC 2.7.1.33): KEC37_RS00630 (WP_223139684.1, 315 aa)
- CoaD, Phosphopantetheine adenylyltransferase (COG0669; EC 2.7.7.3): KEC37_RS02120 (WP_223138505.1, 160 aa)
- CoaE, Dephospho-CoA kinase (COG0237; EC 2.7.1.24): KEC37_RS00730 (WP_223139697.1, 211 aa)
Not found in this genome: PanE (COG1893), PanD (COG0853), GadA (COG0076), aPPS (COG1701), PanK (COG5146), PoK (COG1829), CoaBC (COG0452), CAB4 (COG1019)
